One subsystem of EMBL GEMs Herminiimonas arsenicoxydans, a genome-scale metabolic model of Herminiimonas arsenicoxydans: 3 reactions and 3 genes.
The model file names no subsystems; reactions are grouped by the subsystem or pathway that their identifiers have in BiGG, VMH, KEGG or MetaCyc, so a group may be only a fragment of its pathway.

1. 2 Methylprop 2 enoyl CoA  2 Methylbut 2 enoyl CoA, EC 4.2.1.17
   H2O + Trans-2-Methylbut-2-enoyl-CoA <=> (S)-3-Hydroxy-2-methylbutyryl-CoA  (cytosol)

2. 3 hydroxyacyl CoA dehydrogenase  2 Methylacetoacetyl CoA, EC 1.1.1.35
   NAD+ + (S)-3-Hydroxy-2-methylbutyryl-CoA <=> H+ + NADH + 2-Methyl-3-acetoacetyl-CoA  (cytosol)
   Genes: WP_011872207.1

3. 2-Methylacetyl-CoA thiolase, EC 2.3.1.9
   CoA + 2-Methyl-3-acetoacetyl-CoA => Acetyl-CoA + Propanoyl-CoA  (cytosol)
   Genes: WP_011870119.1 or WP_011872206.1

Subsystem: Valine, leucine and isoleucine degradation